MapMan bin: Multi-process regulation > RAM (Regulation of Ace2 and Morphogenesis) signalling > protein kinase component (NDR)
Species: Lotus japonicus
Database: MapMan bin assignment (MapMan store resource 543)
Identifier: 27.12.1
Parent bin: Multi-process regulation > RAM (Regulation of Ace2 and Morphogenesis) signalling

Genes assigned to this bin (7):
lotjagi1g1v0707500, lotjagi5g1v0190300, lotjagi1g1v0368700, lotjagi6g1v0228600, lotjagi6g1v0004700, lotjagi5g1v0156800, lotjagi5g1v0027800
